Fructose and mannose metabolism in Bifidobacterium adolescentis BBMN23
Subsystem of AGORA2 Bifidobacterium adolescentis BBMN23, a genome-scale metabolic model of Bifidobacterium adolescentis BBMN23, version 2.01. It holds 9 reactions and 6 genes.

1. D-Fructose 1-Phosphate D-Glyceraldehyde-3-Phosphate-Lyase, EC 4.1.2.13
   D-Fructose 1-phosphate <-> Dihydroxyacetone phosphate + D-Glyceraldehyde  (cytosol)
   Genes: Bifidobacterium_adolescentis_BBMN23__.RAST.CDS.60
   Rhea 30854; KEGG R02568; MetaNetX MNXR99460

2. L-fuculose 1-phosphate aldolase, EC 4.1.2.17
   L-Fuculose 1-phosphate <-> Dihydroxyacetone phosphate + (S)-lactaldehyde  (cytosol)
   MetaNetX MNXR82812

3. L-fucose isomerase, EC 5.3.1.25
   L-fucose <-> L-fuculose  (cytosol)
   MetaNetX MNXR2192

4. L-fuculokinase, EC 2.7.1.51
   ATP + L-fuculose -> ADP + L-Fuculose 1-phosphate + H+  (cytosol)
   MetaNetX MNXR2193

5. mannitol-1-phosphate 5-dehydrogenase, EC 1.1.1.17
   D-Mannitol 1-phosphate + NAD+ <-> D-Fructose 6-phosphate + H+ + NADH  (cytosol)
   MetaNetX MNXR83262

6. D-Fructose-6-phosphate D-erythrose-4-phosphate-lyase, EC 4.1.2.22
   D-Fructose 6-phosphate + phosphate -> Acetyl phosphate + D-Erythrose 4-phosphate + H2O  (cytosol)
   Genes: Bifidobacterium_adolescentis_BBMN23__.RAST.CDS.806
   MetaNetX MNXR84793

7. Alpha-galactosidase (EC 3.2.1.22)
   H2O + mannotriose (beta-1,4) <-> D-Galactose + Melibiose  (cytosol)
   Genes: Bifidobacterium_adolescentis_BBMN23__.RAST.CDS.1690 or Bifidobacterium_adolescentis_BBMN23__.RAST.CDS.1758
   MetaNetX MNXR79744

8. xylose isomerase, EC 5.3.1.5
   D-glucose <-> D-Fructose  (cytosol)
   Genes: Bifidobacterium_adolescentis_BBMN23__.RAST.CDS.460
   MetaNetX MNXR93649

9. Hexokinase (D-Fructose:ATP), EC 2.7.1.1, 2.7.1.4
   ATP + D-Fructose -> ADP + D-Fructose 6-phosphate + H+  (cytosol)
   Genes: Bifidobacterium_adolescentis_BBMN23__.RAST.CDS.1244
   KEGG R00867; MetaNetX MNXR100614